One subsystem of EMBL GEMs Maribacter arcticus DSM 23546, a genome-scale metabolic model of Maribacter arcticus DSM 23546: 4 reactions and 3 genes.
The model file names no subsystems; reactions are grouped by the subsystem or pathway that their identifiers have in BiGG, VMH, KEGG or MetaCyc, so a group may be only a fragment of its pathway.

- L-Arabinose + H+ + NADPH <-> NADP+ + L Arabinitol in the cytosol. Arabinose reductase (EC 1.1.1.2, 1.1.1.21), encoded by WP_079512334.1.
- H2O + Formamide -> Formate + Ammonium in the cytosol. FORAMD (EC 3.5.1.49), no gene assigned.
- 3 H2O + Alpha L Arabinan -> 3 L-Arabinose in the extracellular space. Alpha N arabinofuranosidase, encoded by WP_079510566.1.
- Beta D glucose 6 phosphate <-> Beta D Glucose 1 phosphate in the cytosol. B phosphoglucomutase (EC 5.4.2.6), encoded by WP_079511137.1.

Genes: WP_079512334.1, WP_079510566.1, WP_079511137.1

Subsystem: Carbohydrates and related molecules